Malonyl-CoA biosynthesis in Meiothermus luteus

Class: Lipid metabolism. Proteins placed by automatic annotation (unreviewed entries).

Sub-pathway: malonyl-CoA from acetyl-CoA
Step 1 of 1: biotin carboxylase (EC 6.3.4.14). Genes: accC (Mlute_00823, A0A399EWJ8)
  N(6)-biotinyl-L-lysyl-[protein] + hydrogencarbonate + ATP = N(6)-carboxybiotinyl-L-lysyl-[protein] + ADP + phosphate + H(+) [RHEA:13501]
Step 1 of 1: acetyl-CoA carboxytransferase (EC 2.1.3.15). Genes: accA (Mlute_02867, A0A399EBM9), accD (Mlute_00983, A0A399ERZ3)
  N(6)-carboxybiotinyl-L-lysyl-[protein] + acetyl-CoA = N(6)-biotinyl-L-lysyl-[protein] + malonyl-CoA [RHEA:54728]
